# Drug metabolism - cytochrome P450 - Neodiprion virginianus
KEGG pathway nvg00982
Organism: Neodiprion virginianus (Eukaryotes > Animals > Insects > Hymenoptera)
The steps and any description are KEGG's general ones. This genome's genes are matched to them by orthology.
Only part of this genome's gene assignments is listed here.
Class: Metabolism > Xenobiotics biodegradation and metabolism

## Reactions
* Morphine (BAN) => Morphine-3-glucuronide. Morphine + UDP-glucuronate <=> Morphine-3-glucuronide + UDP (R08262, EC 2.4.1.17). Catalysed by glucuronosyltransferase: 124297403, 124297931, 124299000, 124299002, 124299003, 124299004, 124299007, 124300292, 124304967, 124305155, 124307037, 124308442, 124308446, 124308447, 124310319, 124310327.
* Morphine (BAN) => Morphine-6-glucuronide. Morphine + UDP-glucuronate <=> Morphine-6-glucuronide + UDP (R08263, EC 2.4.1.17). Catalysed by glucuronosyltransferase: 124297403, 124297931, 124299000, 124299002, 124299003, 124299004, 124299007, 124300292, 124304967, 124305155, 124307037, 124308442, 124308446, 124308447, 124310319, 124310327.
* Codeine (USP) => Codeine-6-glucuronide. UDP-glucuronate + Codeine <=> UDP + Codeine-6-glucuronide (R08261, EC 2.4.1.17). Catalysed by glucuronosyltransferase: 124297403, 124297931, 124299000, 124299002, 124299003, 124299004, 124299007, 124300292, 124304967, 124305155, 124307037, 124308442, 124308446, 124308447, 124310319, 124310327.
* Aldophosphamide => 4-Glutathionyl cyclophosphamide. Aldophosphamide + Glutathione <=> 4-Glutathionyl cyclophosphamide + H2O (R08280, EC 2.5.1.18). Catalysed by prostaglandin-H2 D-isomerase / glutathione transferase: 124304623, 124308025.
* Aldophosphamide => Alcophosphamide. Aldophosphamide + NADH + H+ <=> Alcophosphamide + NAD+ (R08281, EC 1.1.1.1). Catalysed by S-(hydroxymethyl)glutathione dehydrogenase / alcohol dehydrogenase: Fdh (124302164).
* Aldophosphamide => Carboxyphosphamide. Aldophosphamide + NAD+ + H2O <=> Carboxyphosphamide + NADH + H+ (R08282, EC 1.2.1.5). Catalysed by aldehyde dehydrogenase (NAD(P)+): Aldh-III (124305776).
* Aldophosphamide => Carboxyphosphamide. Aldophosphamide + NADP+ + H2O <=> Carboxyphosphamide + NADPH + H+ (R08283, EC 1.2.1.5). Catalysed by aldehyde dehydrogenase (NAD(P)+): Aldh-III.
* 2-Phenyl-1,3-propanediol monocarbamate => 3-Carbamoyl-2-phenylpropionaldehyde. 2-Phenyl-1,3-propanediol monocarbamate + NAD+ <=> 3-Carbamoyl-2-phenylpropionaldehyde + NADH + H+ (R08306, EC 1.1.1.1). Catalysed by S-(hydroxymethyl)glutathione dehydrogenase / alcohol dehydrogenase: Fdh.
* 3-Carbamoyl-2-phenylpropionaldehyde => 3-Carbamoyl-2-phenylpropionic acid. 3-Carbamoyl-2-phenylpropionaldehyde + NAD+ + H2O <=> 3-Carbamoyl-2-phenylpropionic acid + NADH + H+ (R08307, EC 1.2.1.5). Catalysed by aldehyde dehydrogenase (NAD(P)+): Aldh-III.
* 4-Hydroxy-5-phenyltetrahydro-1,3-oxazin-2-one => 5-Phenyl-1,3-oxazinane-2,4-dione. 4-Hydroxy-5-phenyltetrahydro-1,3-oxazin-2-one + NAD+ <=> 5-Phenyl-1,3-oxazinane-2,4-dione + NADH + H+ (R08310, EC 1.1.1.1). Catalysed by S-(hydroxymethyl)glutathione dehydrogenase / alcohol dehydrogenase: Fdh.
* Didemethylcitalopram => Citalopram aldehyde. Didemethylcitalopram + H2O + Oxygen <=> Citalopram aldehyde + Ammonia + Hydrogen peroxide (R08348, EC 1.4.3.4). Catalysed by monoamine oxidase: 124299191.
* Demethylcitalopram => Citalopram aldehyde. Demethylcitalopram + Oxygen + H2O <=> Citalopram aldehyde + Methylamine + Hydrogen peroxide (R08347, EC 1.4.3.4). Catalysed by monoamine oxidase: 124299191.
* Citalopram (USP/INN) => Citalopram aldehyde. Citalopram + Oxygen + H2O <=> Citalopram aldehyde + Dimethylamine + Hydrogen peroxide (R08346, EC 1.4.3.4). Catalysed by monoamine oxidase: 124299191.
